A KEGG organism pathway
Organism: Shewanella piezotolerans (Prokaryotes > Bacteria > other Gammaproteobacteria > Shewanella)
Derived from the reference map by orthology, which does not show that the pathway is active here.

Genes:
swp_2364: Endonuclease III/Nth [K10773; EC 3.2.2.-, 4.2.99.18]
swp_4066: Uracil-DNA glycosylase [K03648; EC 3.2.2.27]
swp_3687: A/G-specific adenine glycosylase MutY [K03575; EC 3.2.2.31]
swp_4992: Formamidopyrimidine-DNA glycolase [K10563; EC 3.2.2.23, 4.2.99.18]
swp_1663: Ada regulatory protein, putative [K13529; EC 3.2.2.21]
swp_0022: DNA-3-methyladenine glycosylase I [K01246; EC 3.2.2.20]
swp_1901: AP endonuclease, family 1:Exodeoxyribonuclease III xth [K01142; EC 3.1.11.2]
swp_3746: Endonuclease IV [K01151; EC 3.1.21.2]
swp_5074: DNA polymerase [K02335; EC 2.7.7.7]
swp_4226: RecJ exonuclease [K07462; EC 3.1.-.-]
swp_1968: NAD-dependent DNA ligase [K01972; EC 6.5.1.2]

The pathway described above: Base excision repair - Shewanella piezotolerans
KEGG pathway swp03410
Class: Genetic Information Processing > Replication and repair
